Organism: Halomonas campaniensis. Proteins placed by automatic annotation (unreviewed entries).

Sub-pathway: 1-deoxy-D-xylulose 5-phosphate from D-glyceraldehyde 3-phosphate and pyruvate
Step 1 of 1: 1-deoxy-D-xylulose-5-phosphate synthase (EC 2.2.1.7). Genes: dxs (JI62_11005, A0A246S032), dxs (BDK63_001614, A0A7W5PAM5)
  D-glyceraldehyde 3-phosphate + pyruvate + H(+) = 1-deoxy-D-xylulose 5-phosphate + CO2 [RHEA:12605]

Pathway: 1-deoxy-D-xylulose 5-phosphate biosynthesis (metabolic intermediate biosynthesis) in Halomonas campaniensis.
